TRNA-queuosine biosynthesis in Paucilactobacillus vaccinostercus DSM 20634

Class: tRNA modification. Proteins placed by automatic annotation (unreviewed entries).

Member: tRNA-guanosine(34) preQ1 transglycosylase (EC 2.4.2.29). Genes: tgt (FC26_GL000706, A0A0R2A0Y7)
  7-aminomethyl-7-carbaguanine + guanosine(34) in tRNA = 7-aminomethyl-7-carbaguanosine(34) in tRNA + guanine [RHEA:24104]
Member: S-adenosylmethionine:tRNA ribosyltransferase-isomerase (EC 2.4.99.17). Genes: queA (FC26_GL000705, A0A0R2AAG4)
  7-aminomethyl-7-carbaguanosine(34) in tRNA + S-adenosyl-L-methionine = epoxyqueuosine(34) in tRNA + adenine + L-methionine + 2 H(+) [RHEA:32155]
Member: epoxyqueuosine reductase (EC 1.17.99.6). Genes: queH (FC26_GL000576, A0A0R2A9Z6)
  epoxyqueuosine(34) in tRNA + AH2 = queuosine(34) in tRNA + A + H2O [RHEA:32159]
